Glycerolipid metabolism - Mesitornis unicolor (brown roatelo)
KEGG pathway mui00561
Organism: Mesitornis unicolor (brown roatelo) (Eukaryotes > Animals > Birds > other Neoaves)
Genes are placed on KEGG's reference pathway by orthology. The organism may not use every step.
Class: Metabolism > Lipid metabolism

## Triacylglycerol biosynthesis (module M00089, complete in this genome)
(1) sn-Glycerol 3-phosphate => 1-Acyl-sn-glycerol 3-phosphate. sn-Glycerol 3-phosphate + Acyl-CoA <=> 1-Acyl-sn-glycerol 3-phosphate + CoA (R00851, EC 2.3.1.15). Catalysed by glycerol-3-phosphate O-acyltransferase 1/2: GPAM (104533607); glycerol-3-phosphate O-acyltransferase 3/4: GPAT3 (104533982), 104535697, GPAT4 (104537513).
(2) 1-Acyl-sn-glycerol 3-phosphate => Phosphatidate. Phosphatidate + CoA <=> 1-Acyl-sn-glycerol 3-phosphate + Acyl-CoA (R02241, EC 2.3.1.51). Catalysed by lysophosphatidate acyltransferase: 104539283, AGPAT2 (104545500), 104537015; lysocardiolipin and lysophospholipid acyltransferase: LCLAT1 (104541814); lysophospholipid acyltransferase 1/2: MBOAT2 (104534421), MBOAT1 (104548712); lysophosphatidic acid acyltransferase / lysophosphatidylinositol acyltransferase: AGPAT3 (104544618), AGPAT4 (104540799); lysophosphatidiate acyltransferase: AGPAT5 (104546938).
(3) Phosphatidate => 1,2-Diacyl-sn-glycerol. Phosphatidate + H2O <=> 1,2-Diacyl-sn-glycerol + Orthophosphate (R02239, EC 3.1.3.4). Catalysed by phospholipid phosphatase: PLPP2 (104539495), PLPP1 (104540878), 104546043; phosphatidate phosphatase LPIN: LPIN2 (104544785), LPIN1 (104539801), LPIN3 (104533884); diacylglycerol diphosphate phosphatase / phosphatidate phosphatase: PLPP4 (104547154), 104542612.
(4) 1,2-Diacyl-sn-glycerol => Triacylglycerol. Triacylglycerol + CoA <=> 1,2-Diacyl-sn-glycerol + Acyl-CoA (R02251, EC 2.3.1.20). Catalysed by diacylglycerol O-acyltransferase 2: DGAT2 (104546500), 104546921.

## Acylglycerol degradation (module M00098, complete in this genome)
(1) Triacylglycerol => 1,2-Diacyl-sn-glycerol. Triacylglycerol + H2O <=> 1,2-Diacyl-sn-glycerol + Fatty acid (R02250, EC 3.1.1.3). Catalysed by bile salt-stimulated lipase: CEL (104547450); pancreatic triacylglycerol lipase: 104536091; pancreatic lipase-related protein 3: 104536092, 104536093; patatin-like phospholipase domain-containing protein 2: 104541793, 104546955; hepatic triacylglycerol lipase: LIPC (104537339); endothelial lipase: LIPG (104546542).
(2) 1,2-Diacyl-sn-glycerol => 1-Acylglycerol. 1,2-Diacyl-sn-glycerol + H2O <=> 1-Acylglycerol + Fatty acid (R02687, EC 3.1.1.3). Catalysed by bile salt-stimulated lipase: CEL; pancreatic triacylglycerol lipase: 104536091; pancreatic lipase-related protein 3: 104536092, 104536093; patatin-like phospholipase domain-containing protein 2: 104541793, 104546955; hepatic triacylglycerol lipase: LIPC; endothelial lipase: LIPG.
(3) 1-Acylglycerol => Glycerol. 1-Acylglycerol + H2O <=> Glycerol + Fatty acid (R01351, EC 3.1.1.23). Catalysed by acylglycerol lipase: MGLL (104542584).

## Further reactions
  Glycerol => sn-Glycerol 3-phosphate. ATP + Glycerol <=> ADP + sn-Glycerol 3-phosphate (R00847, EC 2.7.1.30). Catalysed by glycerol kinase: GK (104538337).
  1-Acylglycerol => 1-Acyl-sn-glycerol 3-phosphate. ATP + 1-Acylglycerol <=> ADP + 1-Acyl-sn-glycerol 3-phosphate (R02757, EC 2.7.1.94). Catalysed by acylglycerol kinase: AGK (104534274).
  1-Acylglycerol => 1,2-Diacyl-sn-glycerol. Acyl-CoA + 1-Acylglycerol <=> CoA + 1,2-Diacyl-sn-glycerol (R03755, EC 2.3.1.22). Catalysed by 2-acylglycerol O-acyltransferase 2: MOGAT2 (104536801); 2-acylglycerol O-acyltransferase 1: MOGAT1 (104542296).
  1,2-Diacyl-sn-glycerol => Phosphatidate. ATP + 1,2-Diacyl-sn-glycerol <=> ADP + Phosphatidate (R02240, EC 2.7.1.107). Catalysed by diacylglycerol kinase (ATP): 104544076, DGKZ (104533773), DGKI (104536444), 104537160, DGKE (104537392), DGKD (104548952).
  Digalactosyl-diacylglycerol => 1,2-Diacyl-3-beta-D-galactosyl-sn-glycerol. Digalactosyl-diacylglycerol + H2O <=> 1,2-Diacyl-3-beta-D-galactosyl-sn-glycerol + D-Galactose (R04470, EC 3.2.1.22). Catalysed by alpha-galactosidase: GLA (104533739).
  Triacylglycerol => Fatty acid + 1,2-Diacyl-sn-glycerol. Glycerol + Fatty acid <=> Triacylglycerol (R01350, EC 3.1.1.34). Catalysed by lipoprotein lipase: LPL (104544121).
  1-Acylglycerol => 1,2-Diacyl-sn-glycerol. 2,3-Dehydroacyl-CoA + 1-Acylglycerol <=> CoA + 1,2-Diacyl-sn-glycerol (R03756, EC 2.3.1.22). Catalysed by 2-acylglycerol O-acyltransferase 2: MOGAT2; 2-acylglycerol O-acyltransferase 1: MOGAT1.
  Glycerone => Glycerone phosphate. ATP + Glycerone <=> ADP + Glycerone phosphate (R01011, EC 2.7.1.29). Catalysed by triose/dihydroxyacetone kinase / FAD-AMP lyase (cyclizing): TKFC (104539804).
  Glycerol <=> D-Glyceraldehyde. Glycerol + NAD+ <=> D-Glyceraldehyde + NADH + H+ (R01036, EC 1.1.1.21). Catalysed by aldehyde reductase: AKR1E2 (104541147), 104547424, 104548230, 104548231, 104548232.
  D-Glyceraldehyde <=> D-Glycerate. D-Glyceraldehyde + NAD+ + H2O <=> D-Glycerate + NADH + H+ (R01752, EC 1.2.1.3). Catalysed by aldehyde dehydrogenase (NAD+): ALDH2 (104537141), ALDH3A2 (104548391); aldehyde dehydrogenase family 9 member A1: ALDH9A1 (104543235); aldehyde dehydrogenase family 7 member A1: ALDH7A1 (104543834).
  D-Glycerate => 2-Phospho-D-glycerate. D-Glycerate + ATP <=> 2-Phospho-D-glycerate + ADP (R08572, EC 2.7.1.165). Catalysed by glycerate 2-kinase: GLYCTK (104537386).
  Glycerol <=> D-Glyceraldehyde. Glycerol + NADP+ <=> D-Glyceraldehyde + NADPH + H+ (R01041, EC 1.1.1.2, 1.1.1.21). Catalysed by alcohol dehydrogenase (NADP+): AKR1A1 (104534710); aldehyde reductase: AKR1E2, 104547424, 104548230, 104548231, 104548232.

## Modules complete in this genome
  Acylglycerol degradation (M00098)
  Triacylglycerol biosynthesis (M00089)
